One subsystem of KBase model GCF_000263195.1, a genome-scale metabolic model of Emticicia oligotrophica DSM 17448: 11 reactions and 18 genes.
The model file names no subsystems; reactions are grouped by the subsystem or pathway that their identifiers have in BiGG, VMH, KEGG or MetaCyc, so a group may be only a fragment of its pathway.

1. UDP-N-acetyl-D-glucosamine 4-epimerase, EC 5.1.3.2, 5.1.3.7
   UDP-N-acetylglucosamine <-> UDP-N-acetyl-D-galactosamine  (cytosol)
   Genes: EMTOL_RS03040 and EMTOL_RS01350 and EMTOL_RS00465

2. N-Acetyl-D-glucosamine-6-phosphate amidohydrolase, EC 3.5.1.25
   H2O + N-Acetyl-D-glucosamine 6-phosphate <-> Acetate + D-Glucosamine phosphate  (cytosol)
   Genes: EMTOL_RS12665

3. D-glucosamine-6-phosphate aminohydrolase (ketol isomerizing), EC 3.5.99.6
   H2O + D-Glucosamine phosphate -> NH3 + D-fructose-6-phosphate  (cytosol)
   Genes: EMTOL_RS19105 and EMTOL_RS07380

4. D-Glucosamine 1-phosphate 1,6-phosphomutase, EC 5.4.2.10
   D-Glucosamine1-phosphate <-> D-Glucosamine phosphate  (cytosol)
   Genes: EMTOL_RS02900

5. UDP-N-acetylmuramate:NADP+ oxidoreductase, EC 1.1.1.158, 1.3.1.98
   NADP + UDP-MurNAc <-> NADPH + H+ + UDP-N-acetylglucosamine enolpyruvate  (cytosol)
   Genes: EMTOL_RS09825

6. Phosphoenolpyruvate:UDP-N-acetyl-D-glucosamine 1-carboxyvinyl-transferase, EC 2.5.1.7
   UDP-N-acetylglucosamine + Phosphoenolpyruvate <-> Phosphate + UDP-N-acetylglucosamine enolpyruvate  (cytosol)
   Genes: EMTOL_RS14115

7. chitobiose N-acetylglucosaminohydrolase, EC 3.2.1.52
   H2O + Chitobiose -> 2 N-Acetyl-D-glucosamine  (cytosol)
   Genes: EMTOL_RS09110 and EMTOL_RS08965 and EMTOL_RS05185 and EMTOL_RS03955 and EMTOL_RS06155 and EMTOL_RS04715

8. N-acetyl-D-glucosamine 2-epimerase, EC 2.7.1.59, 5.1.3.8
   N-Acetyl-D-glucosamine <-> N-Acetyl-D-mannosamine  (cytosol)
   Genes: EMTOL_RS04530

9. phosphoenolpyruvate:N-acetyl-D-mannosamine C-(1-carboxyvinyl)transferase (phosphate-hydrolysing, 2-carboxy-2-oxoethyl-forming), EC 2.5.1.56, 4.1.3.19
   H2O + Phosphoenolpyruvate + N-Acetyl-D-mannosamine -> Phosphate + Neu5Ac  (cytosol)
   Genes: EMTOL_RS01385

10. CTP:N-acetylneuraminate cytidylyltransferase, EC 2.7.7.43
   CTP + Neu5Ac -> PPi + H+ + CMP-N-acetylneuraminate  (cytosol)
   Genes: EMTOL_RS01370

11. N-Acetyl-D-glucosamine 1-phosphate 1,6-phosphomutase, EC 5.4.2.3
   N-Acetyl-D-glucosamine 6-phosphate -> N-Acetyl-D-glucosamine1-phosphate  (cytosol)

Genes: EMTOL_RS01370, EMTOL_RS03040, EMTOL_RS01350, EMTOL_RS00465, EMTOL_RS12665, EMTOL_RS01385, EMTOL_RS19105, EMTOL_RS07380, EMTOL_RS09825, EMTOL_RS14115, EMTOL_RS09110, EMTOL_RS08965, EMTOL_RS05185, EMTOL_RS03955, EMTOL_RS06155, EMTOL_RS04715, EMTOL_RS04530, EMTOL_RS02900

Subsystem: Amino sugar and nucleotide sugar metabolism